stachyose degradation

Organism: Dioscorea rotundata
Source: DrotundataCyc enzyme list, placed on PMN pathways by enzyme name (computationally predicted pathway/genome database)

Steps:
1. stachyose + H2O => raffinose + α-D-galactopyranose (EC 3.2.1.22; RXN-11501)
   no enzyme is linked to this step in the database
2. raffinose + H2O => α-D-galactopyranose + sucrose (EC 3.2.1; RXN-11502)
   no enzyme is linked to this step in the database
3. α-D-galactopyranose + ATP => H+ + α-D-galactose 1-phosphate + ADP (EC 2.7.1.6; GALACTOKIN-RXN)
   enzyme: galactokinase, encoded by DRNTG_02599
   follows step 4
4. H+ + α-D-galactose 1-phosphate + UTP => UDP-α-D-galactose + diphosphate (EC 2.7.7.10, 2.7.7.64; UTPHEXPURIDYLYLTRANS-RXN)
   enzyme: UDP-galactose pyrophosphorylase, encoded by DRNTG_35248, DRNTG_30248
   follows step 5
5. UDP-α-D-galactose <=> UDP-α-D-glucose (EC 5.1.3.2; UDPGLUCEPIM-RXN)
   enzyme: UDP-glucose 4-epimerase, encoded by DRNTG_31746, DRNTG_16656, DRNTG_16659, DRNTG_17816, DRNTG_02599, DRNTG_31327
6. UDP-α-D-glucose + α-D-galactose 1-phosphate => UDP-α-D-galactose + α-D-glucopyranose 1-phosphate (EC 2.7.7.12; GALACTURIDYLYLTRANS-RXN)
   no enzyme is linked to this step in the database
   follows step 3
7. α-D-glucopyranose 1-phosphate + UTP + H+ <=> UDP-α-D-glucose + diphosphate (EC 2.7.7.64, 2.7.7.9; GLUC1PURIDYLTRANS-RXN)
   no enzyme is linked to this step in the database
   follows step 5, 3

Genes (8): DRNTG_02599, DRNTG_35248, DRNTG_30248, DRNTG_31746, DRNTG_16656, DRNTG_16659, DRNTG_17816, DRNTG_31327

Identifier: PWY-6527
Pathway class: Sugar Degradation
Evidence in the reference record: computational

Summary (from the reference record of this pathway):
Translocation of raffinose and stachyose is pronounced in members of the Cucurbitaceae family. One of the photosynthetic products in Cucurbitaceae is translocated as raffinose and stachyose [PMID 12943544]. Galactose metabolism in fruits is poorly understood as compared to sucrose metabolism, Cucurbitaceae plants are excellent models to elucidate the various pathways of galactose metabolism, particularly those involved in fruit ripening [PMID 16829585]. This pathway describes the degradation of stachyose and raffinose and recruitment of α-D-galactose into the fruit sink where a series of enzymes phosphorylate them. Free galactose is not present in the sink tissues. The raffinose and stachyose oligosaccharides are first subjected to α-galactosidase activity, which release free galactose into the sink tissue. The pathway begins by the hydrolytic removal of α-D-galactose and is translocated into the fruit sink [PMID 16662141].
